DTTP biosynthesis in Microvirga mediterraneensis

Class: Pyrimidine metabolism. Proteins placed by automatic annotation (unreviewed entries).

Member: thymidylate synthase (EC 2.1.1.45). Genes: thyA (H0S73_09580, A0A838BMR0)
  dUMP + (6R)-5,10-methylene-5,6,7,8-tetrahydrofolate = 7,8-dihydrofolate + dTMP [RHEA:12104]
